L-homoserine biosynthesis in Saccharina latissima
Subsystem of 16bestgem Saccharina latissima FEMALE, a genome-scale metabolic model of Saccharina latissima. It holds 3 reactions and 8 genes.

- L-aspartate 4-semialdehyde + phosphate + NADP+ <=> L-aspartyl-4-phosphate + NADPH + H+ in the cytosol. L-Aspartate-4-semialdehyde:NADP+ oxidoreductase (phosphorylating), encoded by S_latissima_F_contig61_13921_1.
- L-aspartate + ATP => L-aspartyl-4-phosphate + ADP in the cytosol. ATP:L-aspartate 4-phosphotransferase, encoded by (S_latissima_F_contig1326_2462_1) or (S_latissima_F_contig212_6471_1) or (S_latissima_F_contig1166_1309_1) or (S_latissima_F_contig2822_8813_1) or (S_latissima_F_contig183_5196_1 and S_latissima_F_contig1373_2772_1).
- L-aspartate 4-semialdehyde + NAD(P)H + H+ => L-homoserine + NAD(P)+ in the cytosol. L-Homoserine:NAD+ oxidoreductase, encoded by (S_latissima_F_contig212_6471_1) or (S_latissima_F_contig183_5196_1 and S_latissima_F_contig1373_2772_1) or (S_latissima_F_contig212_6485_1) or (S_latissima_F_contig183_5196_1) or (S_latissima_F_contig1373_2772_1) or (S_latissima_F_contig2822_8813_1).